Glycine biosynthesis in Pantoea alhagi

Class: Amino-acid biosynthesis. Proteins placed by automatic annotation (unreviewed entries).

Sub-pathway: glycine from L-serine
Step 1 of 1: glycine hydroxymethyltransferase (EC 2.1.2.1). Genes: glyA (B1H58_12400, A0A1W6B6Q6)
  (6R)-5,10-methylene-5,6,7,8-tetrahydrofolate + glycine + H2O = (6S)-5,6,7,8-tetrahydrofolate + L-serine [RHEA:15481]
